Pathway: Sulfur metabolism - Rhodoferax sp. WC2427
KEGG pathway rhof00920
Organism: Rhodoferax sp. WC2427 (Prokaryotes > Bacteria > Betaproteobacteria > Rhodoferax)
Genes are placed on KEGG's reference pathway by orthology. The organism may not use every step.
Class: Metabolism > Energy metabolism

Sulfur is an essential element for life and the metabolism of organic sulfur compounds plays an important role in the global sulfur cycle. Sulfur occurs in various oxidation states ranging from +6 in sulfate to -2 in sulfide (H2S). Sulfate reduction can occur in both an energy consuming assimilatory pathway and an energy producing dissimilatory pathway. The assimilatory pathway, which is found in a wide range of organisms, produces reduced sulfur compounds for the biosynthesis of S-containing amino acids and does not lead to direct excretion of sulfide. In the dissimilatory pathway, which is restricted to obligatory anaerobic bacterial and archaeal lineages, sulfate (or sulfur) is the terminal electron acceptor of the respiratory chain producing large quantities of inorganic sulfide. Both pathways start from the activation of sulfate by reaction with ATP to form adenylyl sulfate (APS). In the assimilatory pathway APS is converted to 3'-phosphoadenylyl sulfate (PAPS) and then reduced to sulfite, and sulfite is further reduced to sulfide by the assimilatory sulfite reductase. In the dissimilatory pathway APS is directly reduced to sulfite, and sulfite is further reduced to sulfide by the dissimilatory sulfite reductase. The capacity for oxidation of sulfur is quite widespread among bacteria and archaea, comprising phototrophs and chemolithoautotrophs. The SOX (sulfur-oxidation) system is a well-known sulfur oxidation pathway and is found in both photosynthetic and non-photosynthetic sulfur-oxidizing bacteria. Green sulfur bacteria and purple sulfur bacteria carry out anoxygenic photosynthesis with reduced sulfur compounds such as sulfide and elemental sulfur, as well as thiosulfate (in some species with the SOX system), as the electron donor for photoautotrophic growth. In some chemolithoautotrophic sulfur oxidizers (such as Thiobacillus denitrificans), it has been suggested that dissimilatory sulfur reduction enzymes operate in the reverse direction, forming a sulfur oxidation pathway from sulfite to APS and then to sulfate.

Cysteine biosynthesis, serine => cysteine (module M00021, complete in this genome):
1) L-Serine => O-Acetyl-L-serine. L-Serine + Acetyl-CoA <=> O-Acetyl-L-serine + CoA (R00586, EC 2.3.1.30). Catalysed by serine O-acetyltransferase: cysE (AB3G31_07065), epsC (AB3G31_08925).
2) O-Acetyl-L-serine + Hydrogen sulfide => L-Cysteine. O-Acetyl-L-serine + Hydrogen sulfide <=> L-Cysteine + Acetate (R00897, EC 2.5.1.47). Catalysed by cysteine synthase: cysK (AB3G31_08900), cysK (AB3G31_19685).

Dimethylsulfoniopropionate (DMSP) degradation, demethylation pathway, DMSP => methanethiol (module M00990, partly present):
1) S,S-Dimethyl-beta-propiothetin => 3-(Methylthio)propanoate. Reaction R10333. No gene is listed for this step.
2) 3-(Methylthio)propanoate => 3-(Methylthio)propanoyl-CoA. ATP + 3-(Methylthio)propanoate + CoA <=> AMP + Diphosphate + 3-(Methylthio)propanoyl-CoA (R10820, EC 6.2.1.44). Catalysed by 3-(methylthio)propionyl---CoA ligase: AB3G31_10105, AB3G31_12115.
3) 3-(Methylthio)propanoyl-CoA => 3-(Methylthio)acryloyl-CoA. 3-(Methylthio)propanoyl-CoA + Acceptor <=> 3-(Methylthio)acryloyl-CoA + Reduced acceptor (R11130, EC 1.3.99.41). Catalysed by 3-(methylsulfanyl)propanoyl-CoA dehydrogenase: AB3G31_02000, AB3G31_12995.
4) 3-(Methylthio)acryloyl-CoA => Methanethiol + Acetaldehyde. 3-(Methylthio)acryloyl-CoA + 2 H2O <=> Acetaldehyde + Methanethiol + CoA + CO2 (R10936, EC 4.2.1.155). Catalysed by (methylthio)acryloyl-CoA hydratase: AB3G31_05730.

Further reactions:
- Sulfate <=> Adenylyl sulfate. ATP + Sulfate <=> Diphosphate + Adenylyl sulfate (R00529, EC 2.7.7.4). Catalysed by sulfate adenylyltransferase subunit 1: AB3G31_09865; sulfate adenylyltransferase subunit 2: cysD (AB3G31_09870).
- 3'-Phosphoadenylyl sulfate => Sulfite. Thioredoxin + 3'-Phosphoadenylyl sulfate <=> Thioredoxin disulfide + Sulfite + Adenosine 3',5'-bisphosphate (R02021, EC 1.8.4.8). Catalysed by phosphoadenosine phosphosulfate reductase: AB3G31_09875.
- Sulfite <=> Hydrogen sulfide. Hydrogen sulfide + 3 NADP+ + 3 H2O <=> Sulfite + 3 NADPH + 3 H+ (R00858, EC 1.8.1.2). Catalysed by sulfite reductase (NADPH) hemoprotein beta-component: AB3G31_09885.
- Thiosulfate => Sulfite. Thiosulfate + Cyanide ion <=> Sulfite + Thiocyanate (R01931, EC 2.8.1.1). Catalysed by thiosulfate/3-mercaptopyruvate sulfurtransferase: AB3G31_05030.
- L-Homoserine => O-Succinyl-L-homoserine. Succinyl-CoA + L-Homoserine <=> CoA + O-Succinyl-L-homoserine (R01777, EC 2.3.1.46). Catalysed by homoserine O-acetyltransferase/O-succinyltransferase: AB3G31_01870.
- Taurine => Sulfite. Taurine + 2-Oxoglutarate + Oxygen <=> Sulfite + Aminoacetaldehyde + Succinate + CO2 (R05320, EC 1.14.11.17). Catalysed by taurine dioxygenase: tauD (AB3G31_08875).
- Alkanesulfonate => Sulfite. Alkanesulfonate + Reduced FMN + Oxygen <=> Aldehyde + FMN + Sulfite + H2O (R07210, EC 1.14.14.5). Catalysed by FMN reductase: ssuE (AB3G31_08755); alkanesulfonate monooxygenase: ssuD (AB3G31_08770), AB3G31_08810.
- Methanesulfonic acid => Sulfite. Methanesulfonic acid + Reduced FMN + Oxygen <=> FMN + Sulfite + H2O + Formaldehyde (R10206, EC 1.14.14.34, 1.14.14.5). Catalysed by FMN reductase: ssuE; alkanesulfonate monooxygenase: ssuD, AB3G31_08810.

Other genes on the map:
- AB3G31_08750: sulfate ABC transporter substrate-binding protein [K23163]
- AB3G31_08760: sulfonate ABC transporter substrate-binding protein [K15553]
- AB3G31_08765: sulfonate ABC transporter substrate-binding protein [K15553]
- ssuC (AB3G31_08780): (GenBank) aliphatic sulfonate ABC transporter permease SsuC [K15554]
- AB3G31_08785: ATP-binding cassette domain-containing protein [K15555; EC 7.6.2.14]
- AB3G31_08800: ABC transporter substrate-binding protein [K15553]
- AB3G31_08820: ABC transporter ATP-binding protein [K15555; EC 7.6.2.14]
- AB3G31_08825: ABC transporter permease [K15554]
- AB3G31_08830: ABC transporter substrate-binding protein [K15553]
- AB3G31_10060: ABC transporter substrate-binding protein [K15553]
- AB3G31_10140: ABC transporter substrate-binding protein [K15553]
- AB3G31_10145: ABC transporter substrate-binding protein [K15553]
- AB3G31_10190: sulfate ABC transporter substrate-binding protein [K02048]
- cysT (AB3G31_10195): (GenBank) sulfate ABC transporter permease subunit CysT [K02046]
- cysW (AB3G31_10200): (GenBank) sulfate ABC transporter permease subunit CysW [K02047]
- AB3G31_10205: sulfate ABC transporter ATP-binding protein [K02045; EC 7.3.2.3]
- tauA (AB3G31_12385): (GenBank) taurine ABC transporter substrate-binding protein [K15551]
- AB3G31_12390: ABC transporter ATP-binding protein [K10831; EC 7.6.2.7]
- AB3G31_12395: ABC transporter permease subunit [K15552]

Compounds on the reference map, across all species:
Acetate; Succinate; 3'-Phosphoadenylyl sulfate; Adenosine 3',5'-bisphosphate; Sulfate; L-Serine; L-Methionine; Acetaldehyde; Sulfur; Sulfite; L-Cysteine; L-Homocysteine; Propanoate; Adenylyl sulfate; Taurine; L-Homoserine; Hydrogen sulfide; Thiosulfate; Methanethiol; Acrylic acid; Dimethyl sulfide; Propenoyl-CoA; O-Acetyl-L-serine; 3-Hydroxypropanoate; O-Succinyl-L-homoserine; 4-Methylthio-2-oxobutanoic acid; Trithionate; Tetrathionate; S-Methyl-L-methionine; 2-(Methylthio)ethanesulfonate; S,S-Dimethyl-beta-propiothetin; 3-(Methylthio)propanoate; Dimethyl sulfone; Dimethyl sulfoxide; Methanesulfonic acid; Alkanesulfonate; S-Sulfanylglutathione; Polysulfide; 3-(Methylthio)propanoyl-CoA; 3-(Methylthio)acryloyl-CoA; (2R)-2-Hydroxy-4-(methylsulfanyl)butanoate; (2R)-4-(Dimethylsulfaniumyl)-2-hydroxybutanoate; Protein-trisulfide; 3-Aminopropyl(dimethyl)sulfanium; 3-Dimethylsulfoniopropionaldehyde

Modules complete in this genome:
- Cysteine biosynthesis, serine => cysteine (M00021)

Related pathways:
- Glycine, serine and threonine metabolism; Cysteine and methionine metabolism; Propanoate metabolism; Methane metabolism; Other carbon fixation pathways
